Streptococcus pneumoniae TIGR4: enzymatic reactions outside pathways, EC 1.2

Source: SPNE170187Cyc

Reactions:
- H+ + pyruvate + phosphate + oxygen <=> acetylphosphate + CO2 + hydrogen peroxide (EC 1.2.3.3; 1.2.3.3-RXN)
   enzyme: pyruvate oxidase, encoded by SP_0730; located in cytoplasm
- D-glyceraldehyde 3-phosphate + phosphate + NAD(P)+ <=> 1,3-bisphospho-D-glycerate + NAD(P)H + H+ (EC 1.2.1.59; GAPDHSYNEC-RXN)
   enzyme: glyceraldehyde-3-phosphate dehydrogenase, encoded by SP_2012, SP_1119; located in cytoplasm
- D-glyceraldehyde 3-phosphate + NADP+ + H2O <=> 2 H+ + 3-phospho-D-glycerate + NADPH (EC 1.2.1.9; 1.2.1.9-RXN)
   enzyme: glyceraldehyde-3-phosphate dehydrogenase, encoded by SP_2012, SP_1119; located in cytoplasm
